Transport of small molecules

Organism: Mus musculus
Source: Reactome R-MMU-382551; GO: transport (GO:0006810)

Inferred computationally, by protein orthology, from the curated human pathway; names of forms and residue numbers follow that pathway's proteins.

Child pathways:
- ABC-family protein mediated transport
- Aquaporin-mediated transport
- O2/CO2 exchange in erythrocytes
- Iron uptake and transport
- Lipoprotein metabolism
- Intracellular oxygen transport
- SLC-mediated transmembrane transport
- Ion channel transport
- Miscellaneous transport and binding events
- Mitochondrial calcium ion transport
- Glycosphingolipid transport

Members (sub-pathways included) (658): 6744, 7343, A2m, Abca1, Abca12, Abca2, Abca3, Abca4, Abca5, Abca6, Abca7, Abca8b, Abca9, Abcb1a, Abcb4, Abcb5, Abcb6, Abcb7, Abcb8, Abcb9, Abcc1, Abcc10, Abcc2, Abcc3, Abcc4, Abcc5, Abcc6, Abcc9, Abcd1, Abcd2, Abcd3, Abcf1, Abcg1, Abcg2, Abcg4, Abcg5, Abcg8, Aco1, Add1, Add2, Add3, Adrm1, Afg3l2, Ahcyl2, Alb, Angptl3, Angptl4, Angptl8, Ank, Ano1, Ano10, Ano2, Ano3, Ano4, Ano5, Ano6, Ano7, Ano8, Ano9, Ap2a1, Ap2a2, Ap2b1, Ap2m1, Ap2s1, Apoa1, Apoa2, Apoa4, Apoa5, Apob, Apobr, Apoc1, Apoc2, Apoc3, Apoc4, Apod, Apoe, Aqp1, Aqp11, Aqp12, Aqp2, Aqp3, Aqp4, Aqp5, Aqp7, Aqp8, Aqp9, Arf1, Arl2, Arl2bp, Asic1, Asic2, Asic3, Asic4, Asic5, Asph, Atp10a, Atp10b, Atp10d, Atp11a, Atp11b, Atp11c, Atp12a, Atp13a1, Atp13a2, Atp13a4, Atp13a5, Atp1a1, Atp1a2, Atp1a3, Atp1a4, Atp1b1, Atp1b2, Atp1b3, Atp2a1, Atp2a2, Atp2a3, Atp2b1, Atp2b2, Atp2b3, Atp2b4, Atp2c1, Atp2c2, Atp4a, Atp4b, Atp6ap1, Atp6v0a1, Atp6v0a2, Atp6v0a4, Atp6v0b, Atp6v0c, Atp6v0d1, Atp6v0d2, Atp6v0e, Atp6v0e2, Atp6v1a, Atp6v1b1, Atp6v1b2, Atp6v1c1, Atp6v1c2, Atp6v1d, Atp6v1e1, Atp6v1e2, Atp6v1f, Atp6v1g1, Atp6v1g2, Atp6v1g3, Atp6v1h, Atp7a, Atp7b, Atp8a1, Atp8a2, Atp8b1, Atp8b2, Atp8b3, Atp8b4, Atp9a, Atp9b, Avp, Avpr2, Azgp1, Best1, Best2, Best3, Bmp1, Bsg, Bsnd, Ca1, Ca2, Ca4, Calm1, Camk2a, Camk2b, Camk2d, Camk2g, Cand1, Ces3a, Ces3b, Cftr, Clca1, Clca2, Clca4b, Clcn1, Clcn2, Clcn4, Clcn5, Clcn6, Clcn7, Clcnka, Clcnkb, Cln3, Clta, Cltc, Cp, Cptp, Ctns, Cul1, Cyb5r1, Cyb5r2, Cyb5r4, Cyb5rl, Cybrd1, Cygb, Derl1, Derl2, Derl3, Dmtn, Eif2s1, Eif2s2, Eif2s3x, Emb, Erlec1, Erlin1, Erlin2, Esyt1, Esyt2, Esyt3, Fbxl5, Fgf21, Fkbp1b, Flvcr1, Fth1, Ftmt, Furin, Fxyd1, Fxyd2, Fxyd3, Fxyd4, Fxyd6, Fxyd7, G3UWD9, Gltp, Gnas, Gnb1, Gnb2, Gnb3, Gnb4, Gnb5, Gng10, Gng11, Gng12, Gng13, Gng2, Gng3, Gng4, Gng5, Gng7, Gng8, Gngt1, Gngt2, Gpihbp1, Hba, Hbb-bs, Hdlbp, Heph, Hfe, Hmox1, Hmox2, Ireb2, Kcnj11, Lcat, Lcn12, Lcn2, Lcn9, Ldlr, Ldlrap1, Lipa, Lipc, Lipg, Lmf1, Lmf2, Lpl, Lrrc8a, Lrrc8b, Lrrc8c, Lrrc8d, Lrrc8e, Lrrk1, Magt1, Maip1, Mb, Mcoln1, Mcoln2, Mcoln3, Mcu, Mcub, Micu1, Micu2, Micu3, Mip, Mrs2, Mttp, Mylip, Myo5b, Nalcn, Nceh1, Nedd4l, Nedd8, Nek4, Ngb, Nipa1, Nipa2, Nipal1, Nipal2, Nipal3, Nipal4, Npc1, Npc2, Nr1h2, Nr1h3, Os9, Ostm1, P49945, P4hb, Parl, Pcsk5, Pcsk6, Pcsk9, Pdzd11, Pex19, Pex3, Phb1, Phb2, Pip, Plekha8, Pln, Pltp, Pmpca, Pmpcb, Prkaca, Prkacb, Prkar1a, Prkar1b, Prkar2a, Prkar2b, Psma1, Psma2, Psma3, Psma4, Psma5, Psma6, Psma7, Psmb1, Psmb2, Psmb3, Psmb4, Psmb5, Psmb6, Psmb7, Psmc1, Psmc2, Psmc3, Psmc4, Psmc5, Psmc6, Psmd1, Psmd11, Psmd12, Psmd13, Psmd14, Psmd2, Psmd3, Psmd6, Psmd7, Psmd8, Q5F4S8, Rab11a, Rab11fip2, Raf1, Rhag, Rhbg, Rhcg, Rnf185, Rnf5, Rps27a, Runx1, Ryr1, Ryr2, Ryr3, Sar1b, Scarb1, Scnn1a, Scnn1b, Scnn1g, Sel1l, Sgk1, Sgk2, Sgk3, Skp1, Slc10a6, Slc11a1, Slc11a2, Slc12a1, Slc12a2, Slc12a3, Slc12a4, Slc12a5, Slc12a6, Slc12a7, Slc13a1, Slc13a2, Slc13a3, Slc13a4, Slc13a5, Slc14a1, Slc14a2, Slc15a1, Slc15a3, Slc15a4, Slc16a1, Slc16a10, Slc16a2, Slc16a3, Slc16a7, Slc16a8, Slc17a1, Slc17a5, Slc17a6, Slc17a7, Slc17a8, Slc1a1, Slc1a2, Slc1a3, Slc1a4, Slc1a5, Slc1a6, Slc1a7, Slc20a1, Slc20a2, Slc22a1, Slc22a12, Slc22a15, Slc22a16, Slc22a17, Slc22a2, Slc22a3, Slc22a4, Slc22a5, Slc22a6, Slc22a7, Slc22a8, Slc24a1, Slc24a2, Slc24a3, Slc24a4, Slc24a5, Slc25a1, Slc25a10, Slc25a11, Slc25a18, Slc25a22, Slc25a26, Slc25a29, Slc25a4, Slc25a5, Slc26a1, Slc26a11, Slc26a2, Slc26a3, Slc26a4, Slc26a6, Slc26a7, Slc26a9, Slc27a1, Slc27a4, Slc27a6, Slc28a1, Slc28a2, Slc28a3, Slc29a1, Slc29a2, Slc29a3, Slc29a4, Slc2a1, Slc2a10, Slc2a12, Slc2a13, Slc2a2, Slc2a3, Slc2a4, Slc2a6, Slc2a7, Slc2a8, Slc2a9, Slc30a1, Slc30a10, Slc30a5, Slc30a8, Slc31a1, Slc32a1, Slc33a1, Slc34a1, Slc34a2, Slc34a3, Slc35a1, Slc35a2, Slc35a3, Slc35b2, Slc35b3, Slc35b4, Slc35c1, Slc35d1, Slc35d2, Slc36a1, Slc36a2, Slc36a4, Slc38a1, Slc38a2, Slc38a3, Slc38a4, Slc38a5, Slc39a1, Slc39a14, Slc39a2, Slc39a3, Slc39a4, Slc39a6, Slc39a7, Slc39a8, Slc3a1, Slc3a2, Slc40a1, Slc41a1, Slc41a2, Slc43a1, Slc43a2, Slc44a1, Slc44a2, Slc44a3, Slc44a4, Slc44a5, Slc45a3, Slc46a1, Slc47a1, Slc4a1, Slc4a10, Slc4a2, Slc4a3, Slc4a4, Slc4a5, Slc4a7, Slc4a8, Slc4a9, Slc50a1, Slc5a1, Slc5a10, Slc5a11, Slc5a12, Slc5a2, Slc5a3, Slc5a4a, Slc5a5, Slc5a6, Slc5a7, Slc5a8, Slc5a9, Slc60a2b, Slc66a1, Slc67a1, Slc6a1, Slc6a11, Slc6a12, Slc6a13, Slc6a14, Slc6a15, Slc6a19, Slc6a2, Slc6a20a, Slc6a3, Slc6a4, Slc6a5, Slc6a6, Slc6a7, Slc6a9, Slc7a1, Slc7a10, Slc7a11, Slc7a3, Slc7a5, Slc7a6, Slc7a7, Slc7a8, Slc7a9, Slc8a1, Slc8a2, Slc8a3, Slc8b1, Slc9a1, Slc9a2, Slc9a3, Slc9a4, Slc9a5, Slc9a6, Slc9a7, Slc9a8, Slc9a9, Slc9b1, Slc9b2, Slco1a4, Slco1b2, Slco1c1, Slco2a1, Slco2b1, Slco3a1, Slco4a1, Slco4c1, Smdt1, Soat1, Soat2, Spg7, Sri, Steap3, Steap4, Stom, Stoml2, Stoml3, Tcirg1, Tfr2, Tfrc, Tpcn1, Tpcn2, Trdn, Trf, Trpa1, Trpc1, Trpc3, Trpc4, Trpc4ap, Trpc5, Trpc6, Trpc7, Trpm1, Trpm2, Trpm4, Trpm5, Trpm6, Trpm7, Trpm8, Trpv1, Trpv2, Trpv3, Trpv4, Trpv5, Trpv6, Tsc22d3, Ttyh1, Ttyh2, Ttyh3, Tusc3, Uba52, Ubb, Ubc, Unc79, Unc80, Vcp, Vldlr, Wwp1, Yme1l1, Zdhhc8